Chlamydia muridarum

Carbohydrate-active enzymes of this genome, by CAZy family (locus or protein name [GenBank protein]).
Taxonomy ID: 243161
Lineage: cellular organisms; Bacteria; Chlamydiae/Verrucomicrobia group; Chlamydiae; Chlamydiia; Chlamydiales; Chlamydiaceae; Chlamydia/Chlamydophila group; Chlamydia; Chlamydia muridarum
Glycoside Hydrolases (GH) in 3 proteins; GlycosylTransferases (GT) in 8 proteins; Carbohydrate Esterases (CE) in 1 proteins; Carbohydrate-Binding Modules (CBM) in 2 proteins

GH77
  243161 [AAF39223.1]
GT5
  TC0181 [AAF39055.1]
GT19
  TC0692 [AAF39508.1]
GT28
  TC0142 [AAF39020.1]
GT30
  TC0480 [AAF39326.1]
GT35
  TC0519 [AAF39361.1]
GT44
  adherence factor (TC0437) [AAF39291.1]
  adherence factor (TC0438) [AAF39292.1]
  adherence factor (TC0439) [AAF39293.1]
CE11
  TC0820 [AAF39622.1]
CBM48+GH13
  TC0257 [AAF39126.1]
  TC0312 [AAF39177.1]